1032071.3 (emmamglass/PATHGENN): Peptidoglycan biosynthesis
Organism: Arcobacter thermotolerans D2610
6 reactions and 7 genes.
The model file names no subsystems; reactions are grouped by the subsystem or pathway that their identifiers have in BiGG, VMH, KEGG or MetaCyc, so a group may be only a fragment of its pathway.
The model names genes by KEGG entries, such as kim:G3T16_04170. These are probably homologs, not this organism's own genes.

reaction | equation | compartment | EC | gene rule | PMID
Udp-N-Acetylmuramoyl-L-Alanyl-D-Glutamyl-L-Lysine:Alanyl-D-Alanine Ligase (Adp-Forming) | UDP-N-acetylmuramoyl-L-alanyl-D-glutamyl-L-lysine + ATP + Ala-Ala <-> UDP-N-acetylmuramoyl-L-alanyl-D-glutamyl-L-lysyl-D-alanyl-D-alanine + ADP + Phosphate + H+ | cytosol | 6.3.2.10 | kim:G3T16_04170 or hmo:HM1_1592 or acre:ACRYA_0624 or halk:CUU95_12670 | -
Undecaprenyl-diphosphate phosphohydrolase | Bactoprenyl diphosphate + H2O -> Undecaprenylphosphate + Phosphate + 2 H+ | cytosol | 3.6.1.27 | ask:EI285_06580 | -
Udpmurac(Oyl-L-Ala-D-Gamma-Glu-L-Lys-D-Ala-D-Ala):Undecaprenyl-Phosphate Phospho-N-Acetylmuramoyl-Pentapeptide-Transferase | UDPMurAc(oyl-L-Ala-D-gamma-Glu-L-Lys-D-Ala-D-Ala) + Undecaprenylphosphate <-> MurAc(oyl-L-Ala-D-gamma-Glu-L-Lys-D-Ala-D-Ala)-diphospho- undecaprenol + UMP | cytosol | 2.7.8.13 | acre:ACRYA_0427 | -
Udp-N-Acetylmuramoyl-L-Alanyl-Gamma-D-Glutamyl-Meso-2,6-Diaminopimeloyl-D-Alanyl-D-Alanine:Undecaprenyl-Phosphate Phospho-N-Acetylmuramoyl-Pentapeptide-Transferase | Undecaprenylphosphate + UDP-N-acetylmuramoyl-L-alanyl-D-glutamyl-6-carboxy-L-lysyl-D-alanyl- D-alanine <-> UMP + Undecaprenyl-diphospho-N-acetylmuramoyl-L-alanyl-D-glutamyl-meso-2-6-diaminopimeloyl-D-alanyl-D-alanine | cytosol | 2.7.8.13 | acre:ACRYA_0427 | -
Udp-N-Acetyl-D-Glucosamine:Undecaprenyl-Diphospho-N-Acetylmuramoyl-L-Alanyl-Gamma-D-Glutamyl-Meso-2,6-Diaminopimeloyl-D-Alanyl-D-Alanine 4-Beta-N-Acetylglucosaminlytransferase | Undecaprenyl-diphospho-N-acetylmuramoyl-L-alanyl-D-glutamyl-meso-2-6-diaminopimeloyl-D-alanyl-D-alanine + UDP-N-acetylglucosamine <-> Undecaprenyl-diphospho-N-acetylmuramoyl--N-acetylglucosamine-L-ala-D-glu-meso-2-6-diaminopimeloyl-D-ala-D-ala + UDP | cytosol | 2.4.1.227 | ask:EI285_06585 | -
Udp-N-Acetyl-D-Glucosamine:N-Acetyl-Alpha-D-Muramyl(Oyl-L-Ala-Gamma-D-Glu-L-Lys-D-Ala-D-Ala)-Diphosphoundecaprenol 4-Beta-N-Acetylglucosaminlytransferase | MurAc(oyl-L-Ala-D-gamma-Glu-L-Lys-D-Ala-D-Ala)-diphospho- undecaprenol + UDP-N-acetylglucosamine <-> Undecaprenyl-diphospho-N-acetylmuramoyl-(N-acetylglucosamine)-L-alanyl-gamma-D-glutamyl-L-lysyl-D-alanyl-D-alanine + UDP | cytosol | 2.4.1.227 | ask:EI285_06585 | -